Entner-Doudoroff pathway in Maribellus comscasis WC007

Genome GCF_009762775.1 (Bacteroidota); 1 of 1 orthologous groups present.

- Eda, 2-keto-3-deoxy-6-phosphogluconate aldolase (COG0800; EC 4.1.2.14): GM418_RS30550 (WP_217447652.1, 222 aa), GM418_RS31155 (WP_158872282.1, 223 aa)
  2-dehydro-3-deoxy-6-phospho-D-gluconate = D-glyceraldehyde 3-phosphate + pyruvate
